# RNA biosynthesis > DNA-dependent RNA polymerase (Pol) complexes > Pol I-V shared regulatory components

Organism: Magnolia biondii
Source: MapMan bin assignment (PLAZA 5.0)

RNA biosynthesis > DNA-dependent RNA polymerase (Pol) complexes > Pol I-V shared regulatory components > subunit 12 (2):
- MBI06_g27491_MAGBIO
- MBI16_g26393_MAGBIO

RNA biosynthesis > DNA-dependent RNA polymerase (Pol) complexes > Pol I-V shared regulatory components > subunit 4 (5):
MBI06_g12321_MAGBIO, MBI12_g40059_MAGBIO, MBI19_g01939_MAGBIO, MBI12_g16727_MAGBIO, MBI17_g08176_MAGBIO

RNA biosynthesis > DNA-dependent RNA polymerase (Pol) complexes > Pol I-V shared regulatory components > subunit 5 (2):
- MBI11_g32500_MAGBIO
- MBI19_g18423_MAGBIO

RNA biosynthesis > DNA-dependent RNA polymerase (Pol) complexes > Pol I-V shared regulatory components > subunit 6 (2):
MBI04_g00300_MAGBIO, MBI07_g30196_MAGBIO

RNA biosynthesis > DNA-dependent RNA polymerase (Pol) complexes > Pol I-V shared regulatory components > subunit 7 (2):
- MBI04_g39240_MAGBIO
- MBI05_g02651_MAGBIO

RNA biosynthesis > DNA-dependent RNA polymerase (Pol) complexes > Pol I-V shared regulatory components > subunit 10 (6):
MBI16_g42769_MAGBIO MBI14_g22904_MAGBIO MBI10_g21415_MAGBIO MBI05_g22037_MAGBIO MBI16_g09348_MAGBIO MBI10_g27999_MAGBIO

RNA biosynthesis > DNA-dependent RNA polymerase (Pol) complexes > Pol I-V shared regulatory components > subunit 11 (4):
MBI04_g47172_MAGBIO, MBI04_g44437_MAGBIO, MBI06_g01064_MAGBIO, MBI04_g41600_MAGBIO

Identifier: 15.1.6
Parent bin: RNA biosynthesis > DNA-dependent RNA polymerase (Pol) complexes
Child terms with annotated genes: RNA biosynthesis > DNA-dependent RNA polymerase (Pol) complexes > Pol I-V shared regulatory components > subunit 12 (2); RNA biosynthesis > DNA-dependent RNA polymerase (Pol) complexes > Pol I-V shared regulatory components > subunit 4 (5); RNA biosynthesis > DNA-dependent RNA polymerase (Pol) complexes > Pol I-V shared regulatory components > subunit 5 (2); RNA biosynthesis > DNA-dependent RNA polymerase (Pol) complexes > Pol I-V shared regulatory components > subunit 6 (2); RNA biosynthesis > DNA-dependent RNA polymerase (Pol) complexes > Pol I-V shared regulatory components > subunit 7 (2); RNA biosynthesis > DNA-dependent RNA polymerase (Pol) complexes > Pol I-V shared regulatory components > subunit 10 (6); RNA biosynthesis > DNA-dependent RNA polymerase (Pol) complexes > Pol I-V shared regulatory components > subunit 11 (4)
